# Slc29a4
Organism: Rattus norvegicus (translated from human by orthology)
Identifier: F1M2Y4

Regulation collected from pathway and interaction resources:
1. Ewsr1 induces transcription of Slc29a4 [ExTRI, NTNU.Curated; PMID 18523561]
2. Wt1 induces transcription of Slc29a4 [ExTRI, NTNU.Curated, SIGNOR; PMID 18523561]